# DNA replication - Shouchella hunanensis
KEGG pathway shua03030
Organism: Shouchella hunanensis (Prokaryotes > Bacteria > Bacilli > Shouchella)
Derived from the reference map by orthology, which does not show that the pathway is active here.
Class: Genetic Information Processing > Replication and repair

A complex network of interacting proteins and enzymes is required for DNA replication. Generally, DNA replication follows a multistep enzymatic pathway. At the DNA replication fork, a DNA helicase (DnaB or MCM complex) precedes the DNA synthetic machinery and unwinds the duplex parental DNA in cooperation with the SSB or RPA. On the leading strand, replication occurs continuously in a 5 to 3 direction, whereas on the lagging strand, DNA replication occurs discontinuously by synthesis and joining of short Okazaki fragments. In prokaryotes, the leading strand replication apparatus consists of a DNA polymerase (pol III core), a sliding clamp (beta), and a clamp loader (gamma delta complex). The DNA primase (DnaG) is needed to form RNA primers. Normally, during replication of the lagging-strand DNA template, an RNA primer is removed either by an RNase H or by the 5 to 3 exonuclease activity of DNA pol I, and the DNA ligase joins the Okazaki fragments. In eukaryotes, three DNA polymerases (alpha, delta, and epsilon) have been identified. DNA primase forms a permanent complex with DNA polymerase alpha. PCNA and RFC function as a clamp and a clamp loader. FEN 1 and RNase H1 remove the RNA from the Okazaki fragments and DNA ligase I joins the DNA.

Genes
  PQ477_06550: exonuclease domain-containing protein [K02342; EC 2.7.7.7]
  PQ477_01640: DNA polymerase III subunit alpha [K02337; EC 2.7.7.7]
  PQ477_19970: PolC-type DNA polymerase III [K03763; EC 2.7.7.7]
  dnaX (PQ477_07770): DNA polymerase III subunit gamma/tau [K02343; EC 2.7.7.7]
  holB (PQ477_07835): DNA polymerase III subunit delta' [K02341; EC 2.7.7.7]
  holA (PQ477_16115): DNA polymerase III subunit delta [K02340; EC 2.7.7.7]
  dnaN (PQ477_07610): DNA polymerase III subunit beta [K02338; EC 2.7.7.7]
  dnaB (PQ477_07495): replicative DNA helicase [K02314; EC 5.6.2.3]
  dnaG (PQ477_16300): DNA primase [K02316; EC 2.7.7.101]
  ssb (PQ477_07520): single-stranded DNA-binding protein [K03111]
  ssb (PQ477_15715): single-stranded DNA-binding protein [K03111]
  PQ477_14310: ribonuclease H family protein [K03469; EC 3.1.26.4]
  PQ477_18620: ribonuclease HI family protein [K03469; EC 3.1.26.4]
  PQ477_20230: ribonuclease HII [K03470; EC 3.1.26.4]
  polA (PQ477_01565): DNA polymerase I [K02335; EC 2.7.7.7]
  ligA (PQ477_13680): NAD-dependent DNA ligase LigA [K01972; EC 6.5.1.2]
